Terpenoid backbone biosynthesis - Parvimonas parva
KEGG pathway ppag00900
Organism: Parvimonas parva (Prokaryotes > Bacteria > other Bacillota > Parvimonas)
The steps and any description are KEGG's general ones. This genome's genes are matched to them by orthology.
Only part of this genome's gene assignments is listed here.
Class: Metabolism > Metabolism of terpenoids and polyketides

Terpenoids, also known as isoprenoids, are a large class of natural products consisting of isoprene (C5) units. There are two biosynthetic pathways, the mevalonate pathway and the non-mevalonate pathway or the MEP/DOXP pathway, for the terpenoid building blocks: isopentenyl diphosphate (IPP) and dimethylallyl diphosphate (DMAPP). The action of prenyltransferases then generates higher-order building blocks: geranyl diphosphate (GPP), farsenyl diphosphate (FPP), and geranylgeranyl diphosphate (GGPP), which are the precursors of monoterpenoids (C10), sesquiterpenoids (C15), and diterpenoids (C20), respectively. Condensation of these building blocks gives rise to the precursors of sterols (C30) and carotenoids (C40). The MEP/DOXP pathway is absent in higher animals and fungi, but in green plants the MEP/DOXP and mevalonate pathways co-exist in separate cellular compartments. The MEP/DOXP pathway, operating in the plastids, is responsible for the formation of essential oil monoterpenes and linalyl acetate, some sesquiterpenes, diterpenes, and carotenoids and phytol. The mevalonate pathway, operating in the cytosol, gives rise to triterpenes, sterols, and most sesquiterpenes.

C5 isoprenoid biosynthesis, non-mevalonate pathway (module M00096, partly present)
1. D-Glyceraldehyde 3-phosphate + Pyruvate <=> 1-Deoxy-D-xylulose 5-phosphate. Reaction R05636.
2. 1-Deoxy-D-xylulose 5-phosphate => 2-C-Methyl-D-erythritol 4-phosphate. Reaction R05688.
3. 2-C-Methyl-D-erythritol 4-phosphate => 4-(Cytidine 5'-diphospho)-2-C-methyl-D-erythritol. Reaction R05633.
4. 4-(Cytidine 5'-diphospho)-2-C-methyl-D-erythritol => 2-Phospho-4-(cytidine 5'-diphospho)-2-C-methyl-D-erythritol. 4-(Cytidine 5'-diphospho)-2-C-methyl-D-erythritol + ATP <=> 2-Phospho-4-(cytidine 5'-diphospho)-2-C-methyl-D-erythritol + ADP (R05634, EC 2.7.1.148). Catalysed by 4-diphosphocytidyl-2-C-methyl-D-erythritol kinase: ispE (GAI15033_02650).
5. 2-Phospho-4-(cytidine 5'-diphospho)-2-C-methyl-D-erythritol => 2-C-Methyl-D-erythritol 2,4-cyclodiphosphate. 2-Phospho-4-(cytidine 5'-diphospho)-2-C-methyl-D-erythritol <=> 2-C-Methyl-D-erythritol 2,4-cyclodiphosphate + CMP (R05637, EC 4.6.1.12). Catalysed by 2-C-methyl-D-erythritol 2,4-cyclodiphosphate synthase: ispF (GAI15033_06500).
6. 2-C-Methyl-D-erythritol 2,4-cyclodiphosphate => 1-Hydroxy-2-methyl-2-butenyl 4-diphosphate. 2-C-Methyl-D-erythritol 2,4-cyclodiphosphate + 2 Reduced ferredoxin <=> 1-Hydroxy-2-methyl-2-butenyl 4-diphosphate + H2O + 2 Oxidized ferredoxin (R08689, EC 1.17.7.1). Catalysed by (E)-4-hydroxy-3-methylbut-2-enyl-diphosphate synthase: ispG (GAI15033_06440). Alternatively: 1-Hydroxy-2-methyl-2-butenyl 4-diphosphate + H2O + Oxidized flavodoxin <=> 2-C-Methyl-D-erythritol 2,4-cyclodiphosphate + Reduced flavodoxin (R10859, EC 1.17.7.3). Catalysed by (E)-4-hydroxy-3-methylbut-2-enyl-diphosphate synthase: ispG.
7. 1-Hydroxy-2-methyl-2-butenyl 4-diphosphate => Isopentenyl diphosphate. Reaction R05884.
8. Isopentenyl diphosphate <=> Dimethylallyl diphosphate (R01123, EC 5.3.3.2). Catalysed by isopentenyl-diphosphate Delta-isomerase: GAI15033_13820.
